RNA processing > organelle machinery > RNA modification > C-to-U RNA editing > PPR-type RNA editing factor activities > RNA editing factor (OTP71)
Cucumis sativus, MapMan bin assignment (MapMan store resource 536)

Identifier: 16.6.2.2.4.27
Parent bin: RNA processing > organelle machinery > RNA modification > C-to-U RNA editing > PPR-type RNA editing factor activities

Genes assigned to this bin (1):
- csav3_1g001200
